EMBL GEMs Microbacterium testaceum StLB037: Anaplerotic Reactions
Organism: Microbacterium testaceum StLB037
6 reactions and 6 genes.
The model file names no subsystems; reactions are grouped by the subsystem or pathway that their identifiers have in BiGG, VMH, KEGG or MetaCyc, so a group may be only a fragment of its pathway.

reaction | equation | compartment | EC | gene rule | PMID
ICL: Isocitrate lyase | Isocitrate → Glyoxylate + Succinate | cytosol | 4.1.3.1 | WP_013585523.1 | -
MALS: Malate synthase | Acetyl-CoA + Glyoxylate + H2O → CoA + H+ + L-Malate | cytosol | 2.3.3.9 | WP_080575421.1 | -
PPA: Inorganic diphosphatase | H2O + Diphosphate → H+ + 2 Phosphate | cytosol | 3.6.1.1 | WP_013583921.1 or WP_013584174.1 | -
PPA2: Inorganic triphosphatase | H2O + Inorganic triphosphate → H+ + Phosphate + Diphosphate | cytosol | 3.6.1.25 | WP_013583921.1 | -
PPC: Phosphoenolpyruvate carboxylase | CO2 + H2O + Phosphoenolpyruvate → H+ + Oxaloacetate + Phosphate | cytosol | 4.1.1.31 | WP_013586074.1 | -
PPCK: Phosphoenolpyruvate carboxykinase | ATP + Oxaloacetate → ADP + CO2 + Phosphoenolpyruvate | cytosol | 4.1.1.49 | WP_013583730.1 | -